Glycine, serine and threonine metabolism - Acidithiobacillus sp. YTS05
KEGG pathway aciy00260
Organism: Acidithiobacillus sp. YTS05 (Prokaryotes > Bacteria > other Pseudomonadota > Acidithiobacillus)
Derived from the reference map by orthology, which does not show that the pathway is active here.
Class: Metabolism > Amino acid metabolism

## Threonine biosynthesis, aspartate => homoserine => threonine (module M00018, complete in this genome)
1. L-Aspartate => 4-Phospho-L-aspartate. ATP + L-Aspartate <=> ADP + 4-Phospho-L-aspartate (R00480, EC 2.7.2.4). Catalysed by aspartate kinase: MQE22_10120.
2. 4-Phospho-L-aspartate => L-Aspartate 4-semialdehyde. L-Aspartate 4-semialdehyde + Orthophosphate + NADP+ <=> 4-Phospho-L-aspartate + NADPH + H+ (R02291, EC 1.2.1.11). Catalysed by aspartate-semialdehyde dehydrogenase: MQE22_07730.
3. L-Aspartate 4-semialdehyde <=> L-Homoserine. L-Homoserine + NAD+ <=> L-Aspartate 4-semialdehyde + NADH + H+ (R01773, EC 1.1.1.3). Catalysed by homoserine dehydrogenase: MQE22_01055. Alternatively: L-Homoserine + NADP+ <=> L-Aspartate 4-semialdehyde + NADPH + H+ (R01775, EC 1.1.1.3). Catalysed by homoserine dehydrogenase: MQE22_01055.
4. L-Homoserine => O-Phospho-L-homoserine. ATP + L-Homoserine <=> ADP + O-Phospho-L-homoserine (R01771, EC 2.7.1.39). Catalysed by homoserine kinase type II: MQE22_12525.
5. O-Phospho-L-homoserine => L-Threonine. O-Phospho-L-homoserine + H2O <=> L-Threonine + Orthophosphate (R01466, EC 4.2.3.1). Catalysed by threonine synthase: thrC (MQE22_01060).

## Glycine cleavage system (module M00621, complete in this genome)
1. Glycine + Lipoylprotein <=> [Protein]-S8-aminomethyldihydrolipoyllysine + CO2 (R03425, EC 1.4.4.2). Catalysed by glycine cleavage system P protein (glycine dehydrogenase) subunit 1: gcvPA (MQE22_04890); glycine cleavage system P protein (glycine dehydrogenase) subunit 2: gcvPB (MQE22_04895).
2. [Protein]-S8-aminomethyldihydrolipoyllysine + Tetrahydrofolate <=> Dihydrolipoylprotein + 5,10-Methylenetetrahydrofolate + Ammonia (R04125, EC 2.1.2.10). Catalysed by glycine cleavage system T protein (aminomethyltransferase): gcvT (MQE22_04880).
3. Dihydrolipoylprotein => Lipoylprotein. Dihydrolipoylprotein + NAD+ <=> Lipoylprotein + NADH + H+ (R03815, EC 1.8.1.4). Catalysed by dihydrolipoyl dehydrogenase: MQE22_05260.
4. From the substrate of step 2: Glycine + Tetrahydrofolate => Ammonia + 5,10-Methylenetetrahydrofolate. Glycine + Tetrahydrofolate + NAD+ <=> 5,10-Methylenetetrahydrofolate + Ammonia + CO2 + NADH + H+ (R01221, EC 1.4.1.27). Catalysed by glycine cleavage system P protein (glycine dehydrogenase) subunit 1: gcvPA; glycine cleavage system P protein (glycine dehydrogenase) subunit 2: gcvPB; dihydrolipoyl dehydrogenase: MQE22_05260; glycine cleavage system T protein (aminomethyltransferase): gcvT; glycine cleavage system H protein: MQE22_00400, MQE22_02770, gcvH (MQE22_02780), gcvH (MQE22_04885), MQE22_05500.

## Further reactions
- Glycine <=> L-Serine. 5,10-Methylenetetrahydrofolate + Glycine + H2O <=> Tetrahydrofolate + L-Serine (R00945, EC 2.1.2.1). Catalysed by glycine hydroxymethyltransferase: MQE22_01770.
- L-Serine => Pyruvate. L-Serine <=> Pyruvate + Ammonia (R00220, EC 4.3.1.19). Catalysed by threonine dehydratase: ilvA (MQE22_09245).
- 3-Phosphonooxypyruvate <=> O-Phospho-L-serine. O-Phospho-L-serine + 2-Oxoglutarate <=> 3-Phosphonooxypyruvate + L-Glutamate (R04173, EC 2.6.1.52). Catalysed by phosphoserine aminotransferase: serC (MQE22_08330).
- L-Threonine => 2-Oxobutanoate. L-Threonine <=> 2-Oxobutanoate + Ammonia (R00996, EC 4.3.1.19). Catalysed by threonine dehydratase: ilvA.
- L-Serine => Phosphatidylserine. CDP-diacylglycerol + L-Serine <=> CMP + Phosphatidylserine (R01800, EC 2.7.8.8). Catalysed by CDP-diacylglycerol---serine O-phosphatidyltransferase: pssA (MQE22_03870).
- L-Serine => L-Tryptophan. L-Serine + Indoleglycerol phosphate <=> L-Tryptophan + D-Glyceraldehyde 3-phosphate + H2O (R02722, EC 4.2.1.20). Catalysed by tryptophan synthase alpha chain: trpA (MQE22_07705); tryptophan synthase beta chain: trpB (MQE22_07710).
- D-Glycerate => 2-Phospho-D-glycerate. D-Glycerate + ATP <=> 2-Phospho-D-glycerate + ADP (R08572, EC 2.7.1.165). Catalysed by glycerate 2-kinase: MQE22_03345.
- 2-Phospho-D-glycerate <=> 3-Phospho-D-glycerate (R01518, EC 5.4.2.12). Catalysed by 2,3-bisphosphoglycerate-independent phosphoglycerate mutase: gpmI (MQE22_01215), gpmI (MQE22_06790).

## Modules complete in this genome
- Threonine biosynthesis, aspartate => homoserine => threonine (M00018)
- Glycine cleavage system (M00621)
